Salmonella enterica subsp. enterica serovar Thompson RM1986

Carbohydrate-active enzymes of this genome, by CAZy family (locus or protein name [GenBank protein]).
Taxonomy ID: 600
Lineage: cellular organisms; Bacteria; Pseudomonadati; Pseudomonadota; Gammaproteobacteria; Enterobacterales; Enterobacteriaceae; Salmonella; Salmonella enterica; Salmonella enterica subsp. enterica
Glycoside Hydrolases (GH) in 49 proteins; GlycosylTransferases (GT) in 44 proteins; Carbohydrate Esterases (CE) in 3 proteins; Carbohydrate-Binding Modules (CBM) in 12 proteins

GH1 (2): STho1986_3683 [ALH05237.1]; STho1986_2955 (BglA) [ALH04527.1]
GH3 (2): STho1986_2185 (BglX) [ALH03783.1]; STho1986_1203 (NagZ) [ALH02824.1]
GH4 (2): STho1986_4202 (MelA) [ALH05724.1]; STho1986_1316 (CelF) [ALH02931.1]
GH8 (1): STho1986_3525 [ALH05082.1]
GH13 (4): STho1986_1557 [ALH03170.1]; STho1986_3576 (MalS) [ALH05131.1]; STho1986_1965 (AmyA) [ALH03570.1]; STho1986_4361 (TreC) [ALH05879.1]
GH18+CBM5 (1): STho1986_0019 [ALH01679.1]
GH19 (2): STho1986_1014 [ALH02642.1]; STho1986_1873 (fragment) [ALH03482.1]
GH19+CBM73 (1): STho1986_0253 [ALH01911.1]
GH23 (7): STho1986_4498 (SlT) [ALH06010.1]; STho1986_2578 (YfhD) [ALH04166.1]; STho1986_1798 (EmtA) [ALH03409.1]; STho1986_3016 (MltC) [ALH04588.1]; STho1986_4120 [ALH05643.1]; STho1986_1032 [ALH02660.1]; STho1986_2766 (IagB) [ALH04342.1]
GH23+CBM50+CBM50 (1): STho1986_0280 (DniR) [ALH01932.1]
GH24 (1): STho1986_3513 (fragment) [ALH05070.1]
GH30 (1): STho1986_4335 (SrfJ) [ALH05853.1]
GH31 (3): STho1986_3920 [ALH05457.1]; STho1986_3662 [ALH05217.1]; STho1986_0043 [ALH01703.1]
GH33 (1): STho1986_1251 [ALH02868.1]
GH37 (2): STho1986_1795 (TreA) [ALH03406.1]; STho1986_3511 (TreF) [ALH05068.1]
GH43 (1): STho1986_0154 [ALH01813.1]
GH73 (2): STho1986_1175 (FlgJ) [ALH02796.1]; STho1986_3574 [ALH05129.1]
GH77 (1): STho1986_3424 (MalQ) [ALH04981.1]
GH102 (1): STho1986_2889 (MltA) [ALH04464.1]
GH103 (1): STho1986_2719 (MltB) [ALH04296.1]
GH105 (1): STho1986_1915 [ALH03523.1]
GH108 (1): STho1986_0017 [ALH01677.1]
GH127 (1): STho1986_3591 [ALH05146.1]
GH186 (2): STho1986_1143 (MdoG) [ALH02764.1]; STho1986_1620 (MdoD) [ALH03233.1]
GHnc (2): STho1986_3711 [ALH05265.1]; STho1986_1193 (YceG) [ALH02814.1]
GT1 (1): STho1986_2658 (IroB) [ALH04241.1]
GT2 (9): STho1986_0593 [ALH02235.1]; STho1986_3527 (BcsA) [ALH05084.1]; STho1986_3621 [ALH05176.1]; STho1986_0600 [ALH02241.1]; STho1986_2305 (PmrF) [ALH03902.1]; STho1986_4107 [ALH05630.1]; STho1986_1144 (MdoH) [ALH02765.1]; STho1986_2119 (WcaA) [ALH03718.1]; STho1986_2115 (WcaE) [ALH03714.1]
GT4 (8): STho1986_2098 (WbaD) [ALH03697.1]; STho1986_2099 (WbaC) [ALH03698.1]; STho1986_2110 (WcaI) [ALH03709.1]; STho1986_2117 (WcaC) [ALH03716.1]; STho1986_3633 (WaaB) [ALH05188.1]; STho1986_2104 (WcaL) [ALH03703.1]; STho1986_3628 (WaaK) [ALH05183.1]; STho1986_3636 (WaaG) [ALH05191.1]
GT5 (1): STho1986_3444 (GlgA) [ALH05001.1]
GT8 (2): STho1986_3631 (WaaJ) [ALH05186.1]; STho1986_3632 (WaaI) [ALH05187.1]
GT9 (3): STho1986_3626 (WaaC) [ALH05181.1]; STho1986_3625 (WaaF) [ALH05180.1]; STho1986_3637 (WaaQ) [ALH05192.1]
GT19 (1): STho1986_0249 (LpxB) [ALH01907.1]
GT20 (1): STho1986_1932 (OtsA) [ALH03540.1]
GT26 (1): STho1986_3836 (WecG) [ALH05383.1]
GT28 (1): STho1986_0132 (MurG) [ALH01791.1]
GT30 (1): STho1986_3638 (WaaA) [ALH05193.1]
GT35 (2): STho1986_3443 (GlgP) [ALH05000.1]; STho1986_3425 (MalP) [ALH04982.1]
GT51 (4): STho1986_3236 (MtgA) [ALH04801.1]; STho1986_3404 (MrcA) [ALH04961.1]; STho1986_2542 (PbpC) [ALH04131.1]; STho1986_0210 [ALH01868.1]
GT56 (1): STho1986_3834 [ALH05381.1]
GT73 (1): STho1986_3629 (WaaZ) [ALH05184.1]
GT83 (1): STho1986_2308 (ArnT) [ALH03905.1]
GT119 (2): STho1986_0131 (FtsW) [ALH01790.1]; STho1986_0674 [ALH02315.1]
GT120 (1): STho1986_3835 (WecF) [ALH05382.1]
GT121 (1): STho1986_3627 (WaaL) [ALH05182.1]
GT122 (1): STho1986_2101 (WzY) [ALH03700.1]
GTnc (1): STho1986_2100 (WbaB) [ALH03699.1]
CE8 (1): STho1986_0808 (YbhC) [ALH02439.1]
CE9 (1): STho1986_0714 (NagA) [ALH02352.1]
CE11 (1): STho1986_0138 (LpxC) [ALH01797.1]
CBM34+GH13 (1): STho1986_0437 (MalZ) [ALH02084.1]
CBM48+GH13 (4): STho1986_1558 [ALH03171.1]; STho1986_3446 (GlgX) [ALH05003.1]; STho1986_3447 (GlgB) [ALH05004.1]; STho1986_1556 [ALH03169.1]
CBM50 (4): STho1986_2681 [ALH04263.1]; STho1986_1894 [ALH03502.1]; STho1986_2817 (NlpD) [ALH04393.1]; STho1986_2941 [ALH04513.1]